DRUG_METABOLISM_-_CYTOCHROME_P450
Gossypium arboreum, PlantGSEA

ko00982 Drug metabolism - cytochrome P450

Genes (5):
Cotton_A_08857, Cotton_A_22096, Cotton_A_27850, Cotton_A_31568, Cotton_A_31569
